A KEGG organism pathway
Organism: Bacteroides parvus (Prokaryotes > Bacteria > Bacteroidota > Bacteroides)
Derived from the reference map by orthology, which does not show that the pathway is active here.

Reaction sequence 1 (genes listed for only part of it):
1. L-Glutamate => N-Acetyl-L-glutamate. Reaction R00259. No gene is listed for this step.
2. N-Acetyl-L-glutamate => N-Acetyl-L-glutamate 5-phosphate. ATP + N-Acetyl-L-glutamate <=> ADP + N-Acetyl-L-glutamate 5-phosphate (R02649, EC 2.7.2.8). Catalysed by acetylglutamate kinase: argB (JXR92_005175).
3. N-Acetyl-L-glutamate 5-phosphate => N-Acetyl-L-glutamate 5-semialdehyde. N-Acetyl-L-glutamate 5-semialdehyde + Orthophosphate + NADP+ <=> N-Acetyl-L-glutamate 5-phosphate + NADPH + H+ (R03443, EC 1.2.1.38). Catalysed by N-acetyl-gamma-glutamyl-phosphate reductase: argC (JXR92_001835).
4. N-Acetyl-L-glutamate 5-semialdehyde => N-Acetylornithine. N-Acetylornithine + 2-Oxoglutarate <=> N-Acetyl-L-glutamate 5-semialdehyde + L-Glutamate (R02283, EC 2.6.1.11). Catalysed by acetylornithine/N-succinyldiaminopimelate aminotransferase: JXR92_001840.
5. N-Acetylornithine + Carbamoyl phosphate => N-Acetyl-L-citrulline. Reaction R07245. No gene is listed for this step.
6. N-Acetyl-L-citrulline => L-Citrulline. N-Acetyl-L-citrulline + H2O <=> Acetate + L-Citrulline (R09107, EC 3.5.1.16). Catalysed by acetylornithine deacetylase: JXR92_002445.
7. L-Citrulline + L-Aspartate => N-(L-Arginino)succinate. ATP + L-Citrulline + L-Aspartate <=> AMP + Diphosphate + N-(L-Arginino)succinate (R01954, EC 6.3.4.5). Catalysed by argininosuccinate synthase: JXR92_001825.
8. N-(L-Arginino)succinate => L-Arginine + Fumarate. N-(L-Arginino)succinate <=> Fumarate + L-Arginine (R01086, EC 4.3.2.1). Catalysed by argininosuccinate lyase: argH (JXR92_001875).

Reaction sequence 2 (genes listed for only part of it):
1. Ammonia => L-Glutamine. ATP + L-Glutamate + Ammonia <=> ADP + Orthophosphate + L-Glutamine (R00253, EC 6.3.1.2). Catalysed by glutamine synthetase: JXR92_013960, JXR92_015255, JXR92_016535.
2. L-Glutamine => Carbamoyl phosphate. 2 ATP + L-Glutamine + HCO3- + H2O <=> 2 ADP + Orthophosphate + L-Glutamate + Carbamoyl phosphate (R00575, EC 6.3.5.5). Catalysed by carbamoyl-phosphate synthase large subunit: carB (JXR92_001100), carB (JXR92_013790); carbamoyl-phosphate synthase small subunit: carA (JXR92_013795).
3. Carbamoyl phosphate => L-Citrulline. Reaction R01398. No gene is listed for this step.
4. L-Citrulline => N-(L-Arginino)succinate. Reaction R01954 (JXR92_001825), as in step 7 of reaction sequence 1.
5. N-(L-Arginino)succinate => L-Arginine. Reaction R01086 (argH), as in step 8 of reaction sequence 1.
6. L-Arginine => CO2 + Ammonia. L-Arginine + 2 H2O <=> L-Ornithine + CO2 + 2 Ammonia (R13308, EC 3.5.3.27). Catalysed by arginine dihydrolase: JXR92_008365.

Further reactions:
N-Acetylornithine => L-Ornithine. N-Acetylornithine + H2O <=> Acetate + L-Ornithine (R00669, EC 3.5.1.16). Catalysed by acetylornithine deacetylase: JXR92_002445.
L-Glutamate <=> Ammonia. L-Glutamate + NADP+ + H2O <=> 2-Oxoglutarate + Ammonia + NADPH + H+ (R00248, EC 1.4.1.4). Catalysed by glutamate dehydrogenase (NADP+): JXR92_016705, gdhA (JXR92_016855).
L-Glutamine => Ammonia. L-Glutamine + H2O <=> L-Glutamate + Ammonia (R00256, EC 3.5.1.2, 6.3.5.5). Catalysed by glutaminase: JXR92_002785, glsA (JXR92_014525); carbamoyl-phosphate synthase large subunit: carB; carbamoyl-phosphate synthase small subunit: carA.
2-Oxoglutarate => L-Glutamate. L-Aspartate + 2-Oxoglutarate <=> Oxaloacetate + L-Glutamate (R00355, EC 2.6.1.1). Catalysed by aspartate aminotransferase: JXR92_001305, JXR92_014350.

Compounds on the reference map, across all species:
CO2; Ammonia; L-Glutamate; 2-Oxoglutarate; L-Aspartate; L-Arginine; L-Glutamine; L-Ornithine; Urea; Fumarate; Carbamoyl phosphate; HCO3-; L-Citrulline; N-Acetylornithine; N-Acetyl-L-glutamate; Urea-1-carboxylate; N-Acetyl-L-glutamate 5-semialdehyde; N-(L-Arginino)succinate; N-Acetyl-L-glutamate 5-phosphate; N-Acetyl-L-citrulline; LysW-L-glutamate; LysW-L-glutamyl 5-phosphate; LysW-L-glutamate 5-semialdehyde; LysW-L-ornithine

Name of this pathway: Arginine biosynthesis - Bacteroides parvus
KEGG pathway bhum00220
Class: Metabolism > Amino acid metabolism

Related pathways:
Citrate cycle (TCA cycle); Pyrimidine metabolism; Alanine, aspartate and glutamate metabolism; Arginine and proline metabolism; D-Amino acid metabolism; Nitrogen metabolism
